Pentose phosphate pathway in Beauveria brongniartii RCEF 3172

Class: Carbohydrate degradation. Proteins placed by automatic annotation (unreviewed entries).

Sub-pathway: D-ribose 5-phosphate from D-ribulose 5-phosphate (non-oxidative stage)
Step 1 of 1: ribose-5-phosphate isomerase (EC 5.3.1.6). Genes: BBO_00765 (A0A162JYH3)
  aldehydo-D-ribose 5-phosphate = D-ribulose 5-phosphate [RHEA:14657]

Sub-pathway: D-glyceraldehyde 3-phosphate and beta-D-fructose 6-phosphate from D-ribose 5-phosphate and D-xylulose 5-phosphate (non-oxidative stage)
Step 2 of 3: transaldolase (EC 2.2.1.2). Genes: BBO_06263 (A0A167BMJ0)
  D-sedoheptulose 7-phosphate + D-glyceraldehyde 3-phosphate = D-erythrose 4-phosphate + beta-D-fructose 6-phosphate [RHEA:17053]

Sub-pathway: D-ribulose 5-phosphate from D-glucose 6-phosphate (oxidative stage)
Step 1 of 3: glucose-6-phosphate dehydrogenase (NADP(+)) (EC 1.1.1.49); glucose-6-phosphate dehydrogenase [NAD(P)(+)] (EC 1.1.1.363). Genes: BBO_04921 (A0A167DX89)
  D-glucose 6-phosphate + NADP(+) = 6-phospho-D-glucono-1,5-lactone + NADPH + H(+) [RHEA:15841]
Step 2 of 3: 6-phosphogluconolactonase (EC 3.1.1.31). Genes: BBO_01142 (A0A162I1S2)
  6-phospho-D-glucono-1,5-lactone + H2O = 6-phospho-D-gluconate + H(+) [RHEA:12556]
Step 3 of 3: phosphogluconate dehydrogenase (NADP(+)-dependent, decarboxylating) (EC 1.1.1.44). Genes: BBO_04820 (A0A162HT13)
  6-phospho-D-gluconate + NADP(+) = D-ribulose 5-phosphate + CO2 + NADPH [RHEA:10116]

Sub-pathway: D-xylulose 5-phosphate from D-ribulose 5-phosphate (non-oxidative stage)
Step 1 of 1: ribulose-phosphate 3-epimerase (EC 5.1.3.1). Genes: BBO_08107 (A0A166S6L3)
  D-ribulose 5-phosphate = D-xylulose 5-phosphate [RHEA:13677]
